Clusters of the STRING functional association network
Organism: Nicotiana tabacum

COP9 signalosome: LOC107759613, LOC107760891, LOC107761215, LOC107761283, LOC107767670, LOC107768852, LOC107770159, LOC107770370, LOC107774179, LOC107774324, LOC107780255, LOC107784887, LOC107788242, LOC107790558, LOC107803597, LOC107807237, LOC107815752, LOC107823129, LOC107824680, LOC107828327, LOC107828906, LOC107829733, LOC107829841
COP9 signalosome: LOC107759613, LOC107760891, LOC107767670, LOC107768852, LOC107770370, LOC107774179, LOC107774324, LOC107780255, LOC107788242, LOC107790558, LOC107807237, LOC107815752, LOC107823129, LOC107828327, LOC107829733, LOC107829841
Positive regulation of G2/M transition of mitotic cell cycle, and COP9 signalosome, subunit CSN8: LOC107759613, LOC107760891, LOC107774179, LOC107790558, LOC107815752
Positive regulation of G2/M transition of mitotic cell cycle, and COP9 signalosome, subunit CSN8: LOC107768852, LOC107774324, LOC107788242, LOC107823129, LOC107829841
DNA excision repair protein Rad28/ERCC8/Ckn1/ATCSA-1, and Mono-functional DNA-alkylating methyl methanesulfonate N-term: LOC107763306, LOC107769413, LOC107770797, LOC107797933, LOC107816950, LOC107825351
Protein neddylation, and Cullin: LOC107762697, LOC107763791, LOC107767571, LOC107768960, LOC107770609, LOC107770700, LOC107772913, LOC107773228, LOC107774225, LOC107776199, LOC107776609, LOC107777558, LOC107778339, LOC107778351, LOC107782392, LOC107783701, LOC107784182, LOC107784644, LOC107785426, LOC107785955, LOC107789763, LOC107796207, LOC107799963, LOC107801322, LOC107801421, LOC107804050, LOC107804026, LOC107804497, LOC107807600, LOC107807954, LOC107811436, LOC107812616, LOC107812828, LOC107814137, LOC107815393, LOC107817381, LOC107819755, LOC107824664, LOC107825027, LOC107826686, LOC107828643, LOC107829306, LOC107829820, DCN1
Protein neddylation, and Cullin: LOC107762697, LOC107763791, LOC107767571, LOC107768960, LOC107770609, LOC107770700, LOC107772913, LOC107773228, LOC107774225, LOC107776609, LOC107777558, LOC107778339, LOC107778351, LOC107782392, LOC107783701, LOC107784182, LOC107784644, LOC107785426, LOC107785955, LOC107796207, LOC107799963, LOC107801322, LOC107801421, LOC107804050, LOC107804026, LOC107804497, LOC107807954, LOC107811436, LOC107812616, LOC107812828, LOC107814137, LOC107815393, LOC107817381, LOC107819755, LOC107825027, LOC107826686, LOC107829306, LOC107829820, DCN1
Protein neddylation, and Cullin: LOC107762697, LOC107763791, LOC107767571, LOC107768960, LOC107770609, LOC107770700, LOC107772913, LOC107773228, LOC107774225, LOC107776609, LOC107777558, LOC107778339, LOC107778351, LOC107782392, LOC107784182, LOC107784644, LOC107785426, LOC107796207, LOC107799963, LOC107801322, LOC107804050, LOC107804026, LOC107807954, LOC107811436, LOC107812616, LOC107814137, LOC107815393, LOC107819755, LOC107825027, LOC107826686, LOC107829306, LOC107829820, DCN1
Protein neddylation, and Cullin: LOC107762697, LOC107763791, LOC107770609, LOC107770700, LOC107773228, LOC107774225, LOC107776609, LOC107777558, LOC107778339, LOC107778351, LOC107782392, LOC107784182, LOC107784644, LOC107785426, LOC107799963, LOC107801322, LOC107804050, LOC107804026, LOC107807954, LOC107811436, LOC107812616, LOC107814137, LOC107819755, LOC107825027, LOC107826686, LOC107829306, DCN1
Protein neddylation, and SCF complex assembly: LOC107763791, LOC107770700, LOC107773228, LOC107774225, LOC107776609, LOC107777558, LOC107778339, LOC107782392, LOC107784182, LOC107784644, LOC107785426, LOC107799963, LOC107804050, LOC107804026, LOC107811436, LOC107814137, LOC107825027, LOC107826686, LOC107829306, DCN1
Protein neddylation, and SCF complex assembly: LOC107763791, LOC107773228, LOC107774225, LOC107777558, LOC107778339, LOC107784644, LOC107785426, LOC107799963, LOC107804050, LOC107814137
NEDD8 activating enzyme activity, and Cullin binding: LOC107763791, LOC107773228, LOC107774225, LOC107778339, LOC107804050
Mixed, incl. SCF complex assembly, and Cullin family: LOC107777558, LOC107784644, LOC107785426, LOC107799963, LOC107814137
Protein neddylation, and SCF complex assembly: LOC107770700, LOC107776609, LOC107782392, LOC107784182, LOC107804026, LOC107811436, LOC107825027, LOC107826686, LOC107829306, DCN1
Mixed, incl. SCF complex assembly, and RING-H2 zinc finger domain: LOC107770700, LOC107784182, LOC107804026, LOC107829306, DCN1
NEDD8 activating enzyme activity, and NEDD8 transferase activity: LOC107776609, LOC107782392, LOC107811436, LOC107825027, LOC107826686
Elongin complex, and Transcription corepressor binding: LOC107776199, LOC107789763, LOC107807600, LOC107824664, LOC107828643
Mixed, incl. S-phase kinase-associated protein 1, and Regulation of apoptotic process: LOC107759321, LOC107759590, LOC107759804, LOC107759937, LOC107762854, LOC107764019, LOC107772501, LOC107774391, LOC107774392, LOC107775637, LOC107776111, LOC107777586, LOC107779159, LOC107779370, LOC107780807, LOC107781709, LOC107786099, LOC107786549, LOC107788116, LOC107789974, LOC107791503, LOC107796822, LOC107799114, LOC107808698, LOC107808699, LOC107811193, LOC107811202, LOC107812305, LOC107812884, LOC107814473, LOC107817855, LOC107819036, LOC107819327, LOC107822228, LOC107822281, LOC107823062, LOC107826055, LOC107829526, LOC107831693, LOC107832085, LOC107832421, LOC107831843, LOC107787895, SKP1
Mixed, incl. S-phase kinase-associated protein 1, and Regulation of apoptotic process: LOC107759321, LOC107759590, LOC107759937, LOC107762854, LOC107764019, LOC107772501, LOC107774391, LOC107774392, LOC107775637, LOC107776111, LOC107777586, LOC107779159, LOC107780807, LOC107781709, LOC107786099, LOC107786549, LOC107788116, LOC107791503, LOC107799114, LOC107808698, LOC107808699, LOC107811193, LOC107811202, LOC107812305, LOC107812884, LOC107814473, LOC107817855, LOC107819036, LOC107822228, LOC107822281, LOC107823062, LOC107826055, LOC107829526, LOC107832085, LOC107832421, LOC107831843, LOC107787895, SKP1
Mixed, incl. S-phase kinase-associated protein 1, and F-box protein Hrt3/FBXO9, C-terminal: LOC107759321, LOC107759590, LOC107759937, LOC107762854, LOC107764019, LOC107772501, LOC107774391, LOC107774392, LOC107777586, LOC107779159, LOC107780807, LOC107781709, LOC107786099, LOC107786549, LOC107788116, LOC107791503, LOC107799114, LOC107811193, LOC107811202, LOC107812305, LOC107812884, LOC107814473, LOC107817855, LOC107819036, LOC107822281, LOC107826055, LOC107829526, LOC107832085, LOC107832421, LOC107831843, LOC107787895, SKP1
Mixed, incl. SKP1 component, POZ domain, and F-box protein Hrt3/FBXO9, C-terminal: LOC107759321, LOC107759590, LOC107759937, LOC107762854, LOC107764019, LOC107772501, LOC107774391, LOC107777586, LOC107780807, LOC107786099, LOC107788116, LOC107791503, LOC107799114, LOC107811193, LOC107811202, LOC107812884, LOC107814473, LOC107817855, LOC107819036, LOC107826055, LOC107829526, LOC107832085, LOC107832421, LOC107831843, LOC107787895, SKP1
Mixed, incl. F-box protein Hrt3/FBXO9, C-terminal, and Phosphatidylinositol 3-kinase binding: LOC107759937, LOC107762854, LOC107764019, LOC107772501, LOC107788116, LOC107799114, LOC107811202, LOC107817855, LOC107829526, LOC107832085, LOC107832421, LOC107831843
F-box protein Hrt3/FBXO9, C-terminal, and Skp1 family, dimerisation domain: LOC107764019, LOC107788116, LOC107829526, LOC107832085, LOC107831843
Mixed, incl. F-box protein Hrt3/FBXO9, C-terminal, and Phosphatidylinositol 3-kinase binding: LOC107759937, LOC107762854, LOC107772501, LOC107799114, LOC107811202
Mixed, incl. Cullin protein, neddylation domain, and WD repeat-containing protein 86-like: LOC107759321, LOC107759590, LOC107774391, LOC107780807, LOC107791503, LOC107811193, LOC107812884, LOC107814473, LOC107826055, SKP1
Cullin, and Skp1 family, dimerisation domain: LOC107759321, LOC107759590, LOC107780807, LOC107826055, SKP1
Mixed, incl. RAVE complex protein Rav1 C-terminal, and C3HC zinc finger-like: LOC107776002, LOC107781710, LOC107791785, LOC107793231, LOC107797510, LOC107798377, LOC107806325, LOC107820068, LOC107822286, LOC107823667, LOC107823572
RAVE complex protein Rav1 C-terminal, and Vacuolar acidification: LOC107776002, LOC107791785, LOC107797510, LOC107822286, LOC107823667
Proteasome accessory complex: LOC107762302, LOC107762432, LOC107767363, LOC107767362, LOC107770355, LOC107770439, LOC107779199, LOC107779673, LOC107782228, LOC107783713, LOC107786727, LOC107787986, LOC107789506, LOC107789750, LOC107790251, LOC107790582, LOC107790702, LOC107792007, LOC107798338, LOC107800697, LOC107800555, LOC107800592, LOC107803854, LOC107803920, LOC107804491, LOC107805482, LOC107805666, LOC107806049, LOC107806446, LOC107807071, LOC107807153, LOC107807278, LOC107807364, LOC107808066, LOC107808390, LOC107808467, LOC107809414, LOC107809911, LOC107809945, LOC107812550, LOC107812523, LOC107812562, LOC107813385, LOC107815473, LOC107816419, LOC107817768, LOC107819147, LOC107819413, LOC107820776, LOC107821749, LOC107827877, LOC107829204, LOC107831822, LOC107832668, RPT6, 21D7
Proteasome accessory complex: LOC107762302, LOC107767363, LOC107767362, LOC107770355, LOC107770439, LOC107779199, LOC107782228, LOC107783713, LOC107786727, LOC107787986, LOC107789506, LOC107790251, LOC107790582, LOC107790702, LOC107792007, LOC107798338, LOC107800697, LOC107800555, LOC107803854, LOC107803920, LOC107805482, LOC107805666, LOC107806049, LOC107806446, LOC107807071, LOC107807153, LOC107807278, LOC107808066, LOC107808390, LOC107809414, LOC107809911, LOC107809945, LOC107812550, LOC107812523, LOC107812562, LOC107813385, LOC107815473, LOC107816419, LOC107817768, LOC107819147, LOC107819413, LOC107820776, LOC107829204, LOC107831822, LOC107832668
Proteasome accessory complex: LOC107767362, LOC107770355, LOC107779199, LOC107783713, LOC107786727, LOC107789506, LOC107792007, LOC107800697, LOC107800555, LOC107803854, LOC107803920, LOC107805482, LOC107805666, LOC107806049, LOC107806446, LOC107807071, LOC107807278, LOC107808066, LOC107808390, LOC107809414, LOC107809911, LOC107809945, LOC107812550, LOC107812523, LOC107812562, LOC107813385, LOC107816419, LOC107819413, LOC107820776, LOC107829204
Proteasome accessory complex: LOC107770355, LOC107783713, LOC107789506, LOC107800697, LOC107803854, LOC107803920, LOC107805482, LOC107805666, LOC107807071, LOC107808390, LOC107809414, LOC107812523, LOC107812562, LOC107813385, LOC107819413
26S proteasome regulatory subunit P45-like, and Rpn11/EIF3F, C-terminal: LOC107770355, LOC107789506, LOC107800697, LOC107803854, LOC107803920, LOC107805482, LOC107805666, LOC107807071, LOC107812523, LOC107819413
Mixed, incl. 26S proteasome subunit RPN7, and Nuclear proteasome complex: LOC107789506, LOC107803854, LOC107803920, LOC107805666, LOC107819413
Proteasome regulatory particle, lid subcomplex, and 26S proteasome regulatory subunit P45-like: LOC107779199, LOC107786727, LOC107800555, LOC107806049, LOC107806446, LOC107808066, LOC107809911, LOC107812550, LOC107816419, LOC107829204
Mixed, incl. RPN13, DEUBAD domain, and 26S proteasome non-ATPase regulatory subunit 4: LOC107779199, LOC107800555, LOC107806049, LOC107808066, LOC107812550
Proteasome accessory complex: LOC107762302, LOC107767363, LOC107770439, LOC107782228, LOC107787986, LOC107790251, LOC107790582, LOC107790702, LOC107798338, LOC107807153, LOC107815473, LOC107817768, LOC107819147, LOC107831822, LOC107832668
Mixed, incl. 26S proteasome regulatory subunit P45-like, and PCI domain: LOC107782228, LOC107790582, LOC107790702, LOC107798338, LOC107807153, LOC107815473, LOC107817768, LOC107819147, LOC107831822, LOC107832668
Mixed, incl. 26S proteasome non-ATPase regulatory subunit 4, and 26S proteasome regulatory subunit Rpn7, N-terminal: LOC107782228, LOC107790702, LOC107798338, LOC107807153, LOC107819147
RPN1, N-terminal, and Proteasome regulatory particle, lid subcomplex: LOC107762432, LOC107779673, LOC107789750, LOC107800592, LOC107804491, LOC107807364, LOC107808467, LOC107821749, LOC107827877, RPT6
